Organism: Hondaea fermentalgiana. Proteins placed by automatic annotation (unreviewed entries).

Member: aconitate hydratase (EC 4.2.1.3); 2-methylisocitrate dehydratase (EC 4.2.1.99). Genes: FCC1311_027252 (A0A2R5GF90)
  citrate = D-threo-isocitrate [RHEA:10336]
  (2S,3R)-3-hydroxybutane-1,2,3-tricarboxylate = 2-methyl-cis-aconitate + H2O [RHEA:17941]

Pathway: propanoate degradation (organic acid metabolism) in Hondaea fermentalgiana.
